Protoporphyrin-IX biosynthesis in Microlunatus antarcticus

Class: Porphyrin-containing compound metabolism. Proteins placed by automatic annotation (unreviewed entries).

Sub-pathway: 5-aminolevulinate from L-glutamyl-tRNA(Glu)
Step 1 of 2: glutamyl-tRNA reductase (EC 1.2.1.70). Genes: hemA (FHX39_000320, A0A7W5JST6)
  (S)-4-amino-5-oxopentanoate + tRNA(Glu) + NADP(+) = L-glutamyl-tRNA(Glu) + NADPH + H(+) [RHEA:12344]
Step 2 of 2: glutamate-1-semialdehyde 2,1-aminomutase (EC 5.4.3.8). Genes: hemL (FHX39_000326, A0A7W5JTE3)
  (S)-4-amino-5-oxopentanoate = 5-aminolevulinate [RHEA:14265]

Sub-pathway: coproporphyrinogen-III from 5-aminolevulinate
Step 1 of 4: porphobilinogen synthase (EC 4.2.1.24). Genes: FHX39_000325 (A0A7W5JS69)
  2 5-aminolevulinate = porphobilinogen + 2 H2O + H(+) [RHEA:24064]
Step 4 of 4: uroporphyrinogen decarboxylase (EC 4.1.1.37). Genes: hemE (FHX39_001641, A0A7W5JUQ9)
  uroporphyrinogen III + 4 H(+) = coproporphyrinogen III + 4 CO2 [RHEA:19865]
